D-alanine biosynthesis in Clostridium intestinale URNW

Class: Amino-acid biosynthesis. Proteins placed by automatic annotation (unreviewed entries).

Sub-pathway: D-alanine from L-alanine
Step 1 of 1: alanine racemase (EC 5.1.1.1). Genes: CINTURNW_3606 (U2N0Z1)
  L-alanine = D-alanine [RHEA:20249]
